Hydrogen sulfide biosynthesis in Flagellimonas eckloniae

Class: Sulfur metabolism. Proteins placed by automatic annotation (unreviewed entries).

Sub-pathway: sulfite from sulfate
Step 2 of 3: adenylyl-sulfate kinase (EC 2.7.1.25). Genes: cysC (AAY42_05095, A0A0Q1CF29)
  adenosine 5'-phosphosulfate + ATP = 3'-phosphoadenylyl sulfate + ADP + H(+) [RHEA:24152]
